A KEGG organism pathway
Organism: Lactobacillus amylolyticus (Prokaryotes > Bacteria > Bacilli > Lactobacillus)
Projected from a reference pathway through KEGG orthologs, so not all of it need apply to this organism.

[Reaction sequence 1]
(1) D-Glucose 1-phosphate => dTDP-glucose. dTTP + D-Glucose 1-phosphate <=> Diphosphate + dTDP-glucose (R02328, EC 2.7.7.24). Catalysed by glucose-1-phosphate thymidylyltransferase: B1745_06250.
(2) dTDP-glucose => dTDP-4-oxo-6-deoxy-D-glucose. dTDP-glucose <=> dTDP-4-oxo-6-deoxy-D-glucose + H2O (R06513, EC 4.2.1.46). Catalysed by dTDP-glucose 4,6-dehydratase: B1745_06255.
(3) dTDP-4-oxo-6-deoxy-D-glucose <=> dTDP-4-dehydro-beta-L-rhamnose (R06514, EC 5.1.3.13). Catalysed by dTDP-4-dehydrorhamnose 3,5-epimerase: B1745_06245.
(4) dTDP-4-dehydro-beta-L-rhamnose => dTDP-L-rhamnose. dTDP-L-rhamnose + NADP+ <=> dTDP-4-dehydro-beta-L-rhamnose + NADPH + H+ (R02777, EC 1.1.1.133). Catalysed by dTDP-4-dehydrorhamnose reductase: B1745_06240.

[Further reactions]
- D-Glucose 1-phosphate <=> D-Glucose 6-phosphate (R08639, EC 5.4.2.2). Catalysed by phosphoglucomutase: B1745_04730.

The pathway described above: Streptomycin biosynthesis - Lactobacillus amylolyticus
KEGG pathway lamy00521
Class: Metabolism > Biosynthesis of other secondary metabolites

[Modules complete in this genome]
- dTDP-L-Rha biosynthesis, Glc-1P => dTDP-L-Rha (M00793)
